Organism: Eubacterium uniforme. Proteins placed by automatic annotation (unreviewed entries).

Sub-pathway: isocitrate from oxaloacetate
Step 1 of 2: citrate synthase (unknown stereospecificity) (EC 2.3.3.16); citrate (Si)-synthase (EC 2.3.3.1). Genes: SAMN02745111_00032 (A0A1T4V3X0)
  oxaloacetate + acetyl-CoA + H2O = citrate + CoA + H(+) [RHEA:16845]

Not placed at a step:
Other members. Genes: SAMN02745111_00748 (A0A1T4VDR5)

Pathway: tricarboxylic acid cycle (carbohydrate metabolism) in Eubacterium uniforme.
